Pathway: Cytoskeleton in muscle cells - Dalotia coriaria (greenhouse rove beetle)
KEGG pathway dcor04820
Organism: Dalotia coriaria (greenhouse rove beetle) (Eukaryotes > Animals > Insects > Coleoptera)
Genes are placed on KEGG's reference pathway by orthology. The organism may not use every step.
Only part of this genome's gene assignments is listed here.
Class: Cellular Processes > Cell motility

Genes
* Atpalpha (135798383): (RefSeq) sodium\/potassium-transporting ATPase subunit alpha isoform X1 [K01539; EC 7.2.2.13]
* nrv3 (135795568): sodium/potassium-transporting ATPase subunit beta-2 isoform X1 [K01540]
* 135795908: sodium/potassium-transporting ATPase subunit beta [K01540]
* Eno (135789331): (RefSeq) LOW QUALITY PROTEIN: enolase [K01689; EC 4.2.1.11]
* DAAM (135792166): (RefSeq) LOW QUALITY PROTEIN: disheveled-associated activator of morphogenesis 1 [K04512]
* 135794841: actin, muscle [K05692]
* 135799359: actin-5C [K05692]
* Vinc (135792767): (RefSeq) vinculin isoform X1 [K05700]
* 135803942: integrin beta 1 [K05719]
* alpha-Spec (135800535): spectrin alpha, non-erythrocytic (fodrin) [K06114]
* kst (135791242): spectrin beta, non-erythrocytic 1/4/5 [K06115]
* beta-Spec (135791754): spectrin beta, non-erythrocytic 1/4/5 [K06115]
* 135796627: LOW QUALITY PROTEIN: collagen alpha-1(III) chain-like [K06237]
* 135791612: cysteine and glycine-rich protein [K09377]
* 135790865: LOW QUALITY PROTEIN: myosin heavy chain, non-muscle-like [K10352]
* 135802618: LOW QUALITY PROTEIN: myosin heavy chain, non-muscle-like [K10352]
* cpa (135798116): (RefSeq) F-actin-capping protein subunit alpha [K10364]
* tmod (135791408): tropomodulin [K10370]
* Tm2 (135800368): (RefSeq) tropomyosin-1 [K10373]
* TpnT (135800439): troponin T, fast skeletal muscle [K12046]
* Mhc (135796735): myosin heavy chain 6/7 [K17751]
* Frl (135804018): formic-like protein [K23957]
* form3 (135800174): inverted formin-2 [K23958]
* Syn1 (135793319): beta-syntrophin [K24064]
